One subsystem of 480035.4 (emmamglass/ProbioticsAndWomensHealth), a genome-scale metabolic model of Nocardia wallacei: 30 reactions and 45 genes.
The model file names no subsystems; reactions are grouped by the subsystem or pathway that their identifiers have in BiGG, VMH, KEGG or MetaCyc, so a group may be only a fragment of its pathway.
Gene identifiers with a prefix, such as ntp:CRH09_06740, appear to be sequence matches in KEGG and can belong to other species.

reaction | equation | compartment | EC | gene rule | PMID
3-Mercaptopyruvate:cyanide sulfurtransferase | Mercaptopyruvate + Sulfite <-> Pyruvate + H2S2O3 | cytosol | 2.8.1.2 | ntp:CRH09_06740 or rop:ROP_30000 or ntp:CRH09_06540 or nno:NONO_c06180 | -
L-Cystine L-Cysteine-Lyase (Deaminating) | L-Cystine + H2O <-> Thiocysteine + NH3 + Pyruvate | cytosol | 4.4.1.1, 4.4.1.8 | fpe:Ferpe_0257 | -
O3-Acetyl-L-serine acetate-lyase (adding hydrogen sulfide) | O-Acetyl-L-serine + H2S2O3 <-> S-sulfocysteine + Acetate + H+ | cytosol | 2.5.1.47, 2.5.1.48 | nbr:O3I_019890 or doe:DENOEST_3046 | -
Serine Acetyltransferase | Acetyl-CoA + L-Serine <-> CoA + O-Acetyl-L-serine | cytosol | 2.3.1.30 | frn:F1C15_12585 or tbh:Tbon_13135 or mem:Memar_0453 or vei:Veis_4712 | -
Cysteine Synthase | H2S + O-Acetyl-L-serine -> Acetate + L-Cysteine | cytosol | 2.5.1.47, 2.5.1.65 | ntp:CRH09_02250 or pfla:Pflav_073950 or nfa:PNF1_240 | -
O-Acetyl-L-Homoserine Succinate-Lyase (Adding Cysteine) | O-Acetyl-L-homoserine + L-Cysteine -> Acetate + H+ + Cystathionine | cytosol | 2.5.1.48 | ntp:CRH09_34180 | -
O-Succinylhomoserine (Thiol)-Lyase | L-Cysteine + O-Succinyl-L-homoserine -> Succinate + H+ + (2R)-2-azaniumyl-4-{[(2R)-2-azaniumyl-2-carboxylatoethyl]sulfanyl}butanoate | cytosol | 2.5.1.48, 4.2.99.9 | ntp:CRH09_34180 | -
Beta-cystathionase | H2O + (2R)-2-azaniumyl-4-{[(2R)-2-azaniumyl-2-carboxylatoethyl]sulfanyl}butanoate -> NH3 + Pyruvate + Homocysteine | cytosol | 4.4.1.8 | fpe:Ferpe_0257 | -
5-Methyltetrahydropteroyltriglutamate---Homocysteine S-Methyltransferase | 5-Methyltetrahydropteroyltri-L-glutamate + Homocysteine -> Tetrahydropteroyltri-L-glutamate + L-Methionine | cytosol | 2.1.1.14 | gry:D7I44_01340 or ntp:CRH09_28245 or ntp:CRH09_37240 or nbr:O3I_029180 | -
5-Methyltetrahydrofolate:L-homocysteine S-methyltransferase | Homocysteine + 5-Methyltetrahydrofolate <-> L-Methionine + Tetrahydrofolate | cytosol | 2.1.1.13 | ncy:NOCYR_3368 | -
Methionine Adenosyltransferase | H2O + ATP + L-Methionine -> Phosphate + PPi + S-Adenosyl-L-methionine + H+ | cytosol | 2.5.1.6 | nno:NONO_c45120 | -
DNA (cytosine-5-)-methyltransferase | DNA cytosine + S-Adenosyl-L-methionine <-> DNA 5-methylcytosine + S-Adenosyl-homocysteine + H+ | cytosol | 2.1.1.37 | nfr:ERS450000_06068 or ntp:CRH09_01090 or sgq:SGLAD_v1c04160 or ntp:CRH09_01595 or ank:AnaeK_3948 or amij:EQM06_00700 or plk:CIK06_12005 or srj:SRO_4614 | -
S-Adenosyl-L-homocysteine homocysteinylribohydrolase | H2O + S-Adenosyl-homocysteine <-> S-Ribosylhomocysteine + Adenine | cytosol | 3.2.2.9 | bagr:BA6348_10110 | -
5'-methylthioadenosine nucleosidase | H2O + 5-Methylthioadenosine <-> 5-Methylthio-D-ribose + Adenine | cytosol | 3.2.2.16, 3.2.2.9 | bagr:BA6348_10110 | -
S-Methyl-5'-Thioadenosine:Phosphate S-Methyl-5-Thio-Alpha-D-Ribosyl-Transferase | methylthioribose-1-phosphate + Adenine -> Phosphate + 5-Methylthioadenosine | cytosol | 2.4.2.28 | thef:E1B22_09150 or tmr:Tmar_1098 or ntp:CRH09_05655 | -
Putrescine Aminopropyltransferase | S-Adenosylmethioninamine + Putrescine <-> Spermidine + H+ + 5-Methylthioadenosine | cytosol | 2.5.1.16 | ntp:CRH09_24730 | -
S-Adenosylmethioninamine:Spermidine 3-Aminopropyltransferase | Spermine + H+ + 5-Methylthioadenosine <-> Spermidine + S-Adenosylmethioninamine | cytosol | 2.5.1.16, 2.5.1.22 | ntp:CRH09_24730 | -
ADENOSYLHOMOCYSTEINASE-RXN | H2O + S-Adenosyl-homocysteine <-> Homocysteine + Adenosine | cytosol | 3.3.1.1 | nod:FOH10_03650 or osp:Odosp_1429 | -
CGT | L-Glutamate + Mercaptopyruvate <-> 2-Oxoglutarate + L-Cysteine | cytosol | 2.6.1.1, 2.6.1.3 | pmut:DPM13_18890 or pdl:Pyrde_0918 | -
L-Cysteate:2-oxoglutarate aminotransferase | L-Cysteate + 2-Oxoglutarate <-> 3-Sulfopyruvate + L-Glutamate | cytosol | 2.6.1.1 | pmut:DPM13_18890 or pdl:Pyrde_0918 | -
3-Sulfino-L-Alanine:2-Oxoglutarate Aminotransferase | 3-Sulfinoalanine + 2-Oxoglutarate <-> 3-Sulfinopyruvate + L-Glutamate | cytosol | 2.6.1.1 | pmut:DPM13_18890 or pdl:Pyrde_0918 | -
Cysteine Dioxygenase | O2 + L-Cysteine <-> H+ + 3-Sulfinoalanine | cytosol | 1.13.11.20 | mfu:LILAB_04065 or msd:MYSTI_00948 | -
L-Cysteine Hydrogen-Sulfide-Lyase (Deaminating; Pyruvate-Forming) | H2O + L-Cysteine -> NH3 + Pyruvate + H+ + H2S | cytosol | 4.1.99.1, 4.4.1.1, 4.4.1.28 | fpe:Ferpe_0257 | -
O-Acetyl-L-Homoserine:Hydrogen Sulfide S-(3-Amino-3-Carboxypropyl)Transferase | H2S + O-Acetyl-L-homoserine -> Acetate + Homocysteine | cytosol | 2.5.1.49, 4.2.99.10 | nno:NONO_c32400 | -
5-Methylthio-5-deoxy-D-ribose-1-phosphate ketol-isomerase | methylthioribose-1-phosphate <-> methylthioribulose-1-phosphate | cytosol | 5.3.1.23 | ntp:CRH09_18155 | -
5-(Methylthio)-2,3-Dioxopentyl-Phosphate Phosphohydrolase (Isomerizing) | 2,3-diketo5-methylthio-1-phosphopentane + H2O -> Phosphate + 1,2-dihydroxy-3-keto-5-methylthiopentene | cytosol | 3.1.3.77 | ntp:CRH09_18165 | -
1,2-Dihydroxy-5-(Methylthio)Pent-1-En-3-One:Oxygen Oxidoreductase | 1,2-dihydroxy-3-keto-5-methylthiopentene + O2 -> Formate + 4-methylthio 2-oxobutyrate + 2 H+ | cytosol | 1.13.11.54 | mxe:MYXE_23530 | -
Homoserine O-Succinyltransferase | Succinyl-CoA + L-Homoserine -> CoA + O-Succinyl-L-homoserine | cytosol | 2.3.1.46 | ntp:CRH09_06115 | -
METBALT-RXN | O-Succinyl-L-homoserine + H2O -> NH3 + Succinate + H+ + 2-Oxobutyrate | cytosol | 2.5.1.48, 4.3.1.- | ntp:CRH09_34180 | -
Acetyl-CoA:L-homoserine O-acetyltransferase | Acetyl-CoA + L-Homoserine -> CoA + O-Acetyl-L-homoserine | cytosol | 2.3.1.31 | ntp:CRH09_06115 | -

Genes: mxe:MYXE_23530, nfr:ERS450000_06068, ntp:CRH09_01090, sgq:SGLAD_v1c04160, ntp:CRH09_01595, ank:AnaeK_3948, amij:EQM06_00700, plk:CIK06_12005, srj:SRO_4614, ntp:CRH09_06740, rop:ROP_30000, ntp:CRH09_06540, nno:NONO_c06180, gry:D7I44_01340, ntp:CRH09_28245, ntp:CRH09_37240, nbr:O3I_029180, ntp:CRH09_34180, bagr:BA6348_10110, nbr:O3I_019890, doe:DENOEST_3046, nno:NONO_c32400, thef:E1B22_09150, tmr:Tmar_1098, ntp:CRH09_05655, ntp:CRH09_24730, pmut:DPM13_18890, pdl:Pyrde_0918, ntp:CRH09_02250, pfla:Pflav_073950, nfa:PNF1_240, frn:F1C15_12585, tbh:Tbon_13135, mem:Memar_0453, vei:Veis_4712, ncy:NOCYR_3368, ntp:CRH09_18155, nno:NONO_c45120, mfu:LILAB_04065, msd:MYSTI_00948, ntp:CRH09_18165, nod:FOH10_03650, osp:Odosp_1429, fpe:Ferpe_0257, ntp:CRH09_06115

Subsystem: Cysteine and methionine metabolism